Organism: Bowdeniella nasicola. Proteins placed by automatic annotation (unreviewed entries).

Sub-pathway: (4-hydroxyphenyl)pyruvate from prephenate (NAD(+) route)
Step 1 of 1: prephenate dehydrogenase (EC 1.3.1.12). Genes: SAMN02910418_00465 (A0A1H3WKQ8), BSZ39_09085 (A0A1Q5Q1Q3)
  prephenate + NAD(+) = 3-(4-hydroxyphenyl)pyruvate + CO2 + NADH [RHEA:13869]

Pathway: L-tyrosine biosynthesis (amino-acid biosynthesis) in Bowdeniella nasicola.
